Pathway: ABC transporters - Mucilaginibacter geliditolerans
KEGG pathway mgei02010
Organism: Mucilaginibacter geliditolerans (Prokaryotes > Bacteria > Bacteroidota > Mucilaginibacter)
Genes are placed on KEGG's reference pathway by orthology. The organism may not use every step.
Only part of this genome's gene assignments is listed here.
Class: Environmental Information Processing > Membrane transport

Interactions and regulation (reference wiring, genes placed by orthology):
* Lipopolysaccharide is linked to lptB (relation type not given).

Genes:
* lptB (HDF18_18190): lipopolysaccharide export system ATP-binding protein [K06861; EC 7.5.2.5]
